Protoporphyrin-IX biosynthesis in Methanococcus voltae A3

Class: Porphyrin-containing compound metabolism. Proteins placed by automatic annotation (unreviewed entries).

Sub-pathway: 5-aminolevulinate from L-glutamyl-tRNA(Glu)
Step 1 of 2: glutamyl-tRNA reductase (EC 1.2.1.70). Genes: hemA (Mvol_1441, D7DQG9)
  (S)-4-amino-5-oxopentanoate + tRNA(Glu) + NADP(+) = L-glutamyl-tRNA(Glu) + NADPH + H(+) [RHEA:12344]
Step 2 of 2: glutamate-1-semialdehyde 2,1-aminomutase (EC 5.4.3.8). Genes: hemL (Mvol_1464, D7DQJ2)
  (S)-4-amino-5-oxopentanoate = 5-aminolevulinate [RHEA:14265]

Sub-pathway: coproporphyrinogen-III from 5-aminolevulinate
Step 1 of 4: porphobilinogen synthase (EC 4.2.1.24). Genes: Mvol_0833 (D7DTN2)
  2 5-aminolevulinate = porphobilinogen + 2 H2O + H(+) [RHEA:24064]
Step 2 of 4: hydroxymethylbilane synthase (EC 2.5.1.61). Genes: hemC (Mvol_0134, D7DRN4)
  4 porphobilinogen + H2O = hydroxymethylbilane + 4 NH4(+) [RHEA:13185]
